EMBL GEMs Rugamonas rubra ATCC 43154: Transport, Outer Membrane
Organism: Rugamonas rubra ATCC 43154
31 reactions and 11 genes.
The model file names no subsystems; reactions are grouped by the subsystem or pathway that their identifiers have in BiGG, VMH, KEGG or MetaCyc, so a group may be only a fragment of its pathway.

1. 1,4-alpha-D-glucan transport via diffusion (extracellular to periplasm) irreversible (14GLUCANtexi), EC 2.4.1.161
   1,4-alpha-D-glucan [extracellular space] => 1,4-alpha-D-glucan [periplasm]
   Genes: WP_093389551.1 or WP_093391303.1

2. 3,4DHBZt2 (3_4DHBZt2)
   3,4-Dihydroxybenzoate [extracellular space] <=> 3,4-Dihydroxybenzoate [periplasm]
   Genes: WP_093382215.1

3. 3-methylbutanoic acid transport via diffusion (extracellular to periplasm) (3MBtex)
   3-Methylbutanoic acid [extracellular space] <=> 3-Methylbutanoic acid [periplasm]
   Genes: WP_093388508.1 or WP_093389490.1

4. 4-Hydroxybenzoate transport (extracellular) (4HBZtex)
   4-Hydroxybenzoate [extracellular space] <=> 4-Hydroxybenzoate [periplasm]
   Genes: WP_093388508.1 or WP_093389490.1

5. Arsenate transporter (extracellular to periplasm) (ASO4tex)
   Arsenate [extracellular space] <=> Arsenate [periplasm]
   Genes: WP_093388508.1 or WP_093389490.1

6. Butanol transport via diffusion (extracellular to periplasm) (BTOHtex)
   Butanol [extracellular space] <=> Butanol [periplasm]
   Genes: WP_093388508.1 or WP_093389490.1

7. Benzoate transport via diffusion (extracellular to periplasm) (BZtex)
   Benzoate [extracellular space] <=> Benzoate [periplasm]
   Genes: WP_093388508.1 or WP_093389490.1

8. CHOLS LPAREN ex RPAREN (CHOLS_ex)
   Choline sulfate [extracellular space] <=> Choline sulfate [periplasm]
   Genes: WP_093386631.1

9. Deoxyadenosine transport via diffusion (extracellular to periplasm) (DADNtex)
   Deoxyadenosine [extracellular space] <=> Deoxyadenosine [periplasm]

10. Deoxycytidine transport via diffusion (extracellular to periplasm) (DCYTtex)
   Deoxycytidine [extracellular space] <=> Deoxycytidine [periplasm]

11. Fatty acid (dodecanoate) transport via facilitated irreversible diffusion (extracellular to periplasm) (DDCAtexi)
   Dodecanoate (n-C12:0) [extracellular space] => Dodecanoate (n-C12:0) [periplasm]
   Genes: WP_093390904.1

12. Guanine transport via diffusion (extracellular to periplasm) (GUAtex)
   Guanine [extracellular space] <=> Guanine [periplasm]
   Genes: WP_093388508.1 or WP_093389490.1

13. Hexadecanoate transport via facilitated irreversible diffusion (extracellular to periplasm) (HDCAtexi)
   Hexadecanoate (n-C16:0) [extracellular space] => Hexadecanoate (n-C16:0) [periplasm]
   Genes: WP_093390904.1

14. Hexadecenoate transport via facilitated irreversible diffusion (extracellular to periplasm) (HDCEAtexi)
   Hexadecenoate (n-C16:1) [extracellular space] => Hexadecenoate (n-C16:1) [periplasm]
   Genes: WP_093390904.1

15. 4-hydroxyphenylacetate transport via diffusion (extracellular to periplasm) (HPAtex)
   4-Hydroxyphenylacetate [extracellular space] <=> 4-Hydroxyphenylacetate [periplasm]
   Genes: WP_093389136.1

16. Isobutyrate transport via diffusion (extracellular to periplasm) (IBTtex)
   Isobutyrate [extracellular space] <=> Isobutyrate [periplasm]
   Genes: WP_093388508.1 or WP_093389490.1

17. Inosine transport via diffusion (extracellular to periplasm) (INStex)
   Inosine [extracellular space] <=> Inosine [periplasm]

18. KDO(2)-lipid IV A transport via vector (periplasm to extracellular) (K2L4Atex)
   KDO(2)-lipid IV(A) [periplasm] => KDO(2)-lipid IV(A) [extracellular space]

19. L-cysteate transport via ABC system  (extracellular to periplasm) (LCYSTtex)
   L-Cysteate [extracellular space] <=> L-Cysteate [periplasm]
   Genes: WP_093388508.1 or WP_093389490.1

20. Maltohexaose transport via diffusion (extracellular to periplasm) irreversible (MALTHXtexi)
   Maltohexaose [extracellular space] => Maltohexaose [periplasm]
   Genes: WP_093389551.1 or WP_093391303.1

21. MaltoseMaltotriose transport via diffusion (extracellular to periplasm) irreversible (MALTtexi)
   Maltose [extracellular space] => Maltose [periplasm]
   Genes: WP_093389551.1 or WP_093391303.1

22. Octadecanoate transport via facilitated irreversible diffusion (extracellular to periplasm) (OCDCAtexi)
   Octadecanoate (n-C18:0) [extracellular space] => Octadecanoate (n-C18:0) [periplasm]
   Genes: WP_093390904.1

23. Octadecenoate (n-C18:1) transport via facilitated irreversible diffusion (extracellular to periplasm) (OCDCEAtexi)
   Octadecenoate (n-C18:1) [extracellular space] => Octadecenoate (n-C18:1) [periplasm]
   Genes: WP_093390904.1

24. Oxalate:Formate antiporter (extracellular to periplasm) (OXFOtex)
   Oxalate [extracellular space] <=> Oxalate [periplasm]
   Genes: WP_093388508.1 or WP_093389490.1

25. Toluene  outer membrane porin transport (TOLtex)
   Toluene [extracellular space] <=> Toluene [periplasm]
   Genes: WP_093388508.1 or WP_093389490.1

26. Tetradecanoate transport via facilitated irreversible diffusion (extracellular to periplasm) (TTDCAtexi)
   Tetradecanoate (n-C14:0) [extracellular space] => Tetradecanoate (n-C14:0) [periplasm]
   Genes: WP_093390904.1

27. Tetradecenoate transport via facilitated irreversible diffusion (extracellular to periplasm) (TTDCEAtexi)
   Tetradecenoate (n-C14:1) [extracellular space] => Tetradecenoate (n-C14:1) [periplasm]
   Genes: WP_093390904.1

28. Novobiocin transport via diffusion (extracellular to periplasm) (NOVBCNtex)
   Novobiocin [extracellular space] <=> Novobiocin [periplasm]
   Genes: none (spontaneous)

29. Novobiocin transport via TolC system (NOVBCNtpp)
   H+ [periplasm] + Novobiocin [periplasm] => H+ [cytosol] + Novobiocin [extracellular space]
   Genes: WP_093387971.1 and WP_093387973.1 and WP_093389005.1

30. Rifampin transport via diffusion (extracellular to periplasm) (RFAMPtex)
   Rifampin [extracellular space] <=> Rifampin [periplasm]
   Genes: none (spontaneous)

31. Rifampin transport via TolC system (RFAMPtpp)
   H+ [periplasm] + Rifampin [periplasm] => H+ [cytosol] + Rifampin [extracellular space]
   Genes: WP_093387971.1 and WP_093387973.1 and WP_093389005.1

Genes: WP_093389551.1, WP_093391303.1, WP_093382215.1, WP_093388508.1, WP_093389490.1, WP_093386631.1, WP_093390904.1, WP_093389136.1, WP_093387971.1, WP_093387973.1, WP_093389005.1